EMBL GEMs Salinispira pacifica L21 RPul D2: Amino Acid Metabolism
Organism: Salinispira pacifica L21 RPul D2
13 reactions and 12 genes.
The model file names no subsystems; reactions are grouped by the subsystem or pathway that their identifiers have in BiGG, VMH, KEGG or MetaCyc, so a group may be only a fragment of its pathway.

reaction | equation | compartment | EC | gene rule | PMID
L-alanine dehydrogenase | L-Alanine + H2O + NAD+ → H+ + NADH + Ammonium + Pyruvate | cytosol | 1.4.1.1 | WP_024267357.1 | -
Citramalate synthase | Acetyl-CoA + H2O + Pyruvate → CoA + H+ + Citramalate | cytosol | - | WP_024267747.1 | -
Citramalate dehydratase | Citramalate ⇌ H2O + Citraconate | cytosol | - | - | -
3-methylmalate hydratase | H2O + Citraconate ⇌ D-erythro-3-Methylmalate | cytosol | 4.2.1.35 | - | -
3-methylmalate dehydrogenase | NAD+ + D-erythro-3-Methylmalate → H+ + NADH + 2-methyl-3-oxosuccinate | cytosol | 1.1.1 | WP_024266460.1 | -
2-methyl-3-oxosuccinate decarboxylation | H+ + 2-methyl-3-oxosuccinate → 2-Oxobutanoate + CO2 | cytosol | 4.1.1.3 | none (spontaneous) | -
Carboxyspermidine dehydrogenase | L-Aspartate 4-semialdehyde + H+ + NADPH + Putrescine → H2O + NADP+ + Carboxyspermidine | cytosol | 1.5.1.43 | WP_024268626.1 | -
Carboxynorspermidine decarboxylase | H+ + Carboxyspermidine → CO2 + Spermidine | cytosol | 4.1.1.96 | WP_024268627.1 | -
LL-diaminopimelate aminotransferase | LL-2,6-Diaminoheptanedioate + 2-Oxoglutarate → L-Glutamate + H+ + H2O + 2,3,4,5-Tetrahydrodipicolinate | cytosol | 2.6.1.83 | WP_041401439.1 | -
Ornithine transacetylase | N2-Acetyl-L-ornithine + L-Glutamate ⇌ N-Acetyl-L-glutamate + Ornithine | cytosol | 2.3.1.35 | WP_024266657.1 or WP_053335708.1 or WP_081719630.1 | -
Pyridoxal-5-phosphate synthase | Glyceraldehyde 3-phosphate + L-Glutamine + Alpha-D-Ribose 5-phosphate → L-Glutamate + H+ + 3 H2O + Phosphate + Pyridoxal 5'-phosphate | cytosol | - | WP_024268186.1 and WP_024268188.1 | -
PUTA3 | L-Glutamate 5-semialdehyde + H2O + NAD+ → L-Glutamate + 2 H+ + NADH | cytosol | 1.2.1.88 | WP_024268559.1 | -
Phosphoserine:homoserine phosphotransferase | L-Homoserine + O-Phospho-L-serine → O-Phospho-L-homoserine + L-Serine | cytosol | - | - | -

Genes: WP_024266460.1, WP_024267357.1, WP_024267747.1, WP_024268627.1, WP_024268626.1, WP_041401439.1, WP_024266657.1, WP_053335708.1, WP_081719630.1, WP_024268186.1, WP_024268188.1, WP_024268559.1